A KEGG organism pathway
Organism: Atlantibacter subterraneus (Prokaryotes > Bacteria > Enterobacteria > Atlantibacter)
The steps and any description are KEGG's general ones. This genome's genes are matched to them by orthology.

[Reaction sequence 1]
Step 1: D-Glucuronate <=> D-Fructuronate (R01482, EC 5.3.1.12). Catalysed by glucuronate isomerase: uxaC (NLZ15_10775), uxaC (NLZ15_19270).
Step 2: D-Fructuronate <=> D-Mannonate. D-Mannonate + NAD+ <=> D-Fructuronate + NADH + H+ (R02454, EC 1.1.1.57). Catalysed by fructuronate reductase: NLZ15_01520, NLZ15_10785.
Step 3: D-Mannonate <=> 2-Dehydro-3-deoxy-D-gluconate. D-Mannonate <=> 2-Dehydro-3-deoxy-D-gluconate + H2O (R05606, EC 4.2.1.8). Catalysed by mannonate dehydratase: uxuA (NLZ15_01525); mannonate dehydratase: rspA (NLZ15_10770).
Step 4: 2-Dehydro-3-deoxy-D-gluconate <=> 2-Dehydro-3-deoxy-6-phospho-D-gluconate. ATP + 2-Dehydro-3-deoxy-D-gluconate <=> ADP + 2-Dehydro-3-deoxy-6-phospho-D-gluconate (R01541, EC 2.7.1.45). Catalysed by 2-dehydro-3-deoxygluconokinase: NLZ15_00615, NLZ15_00825.
Step 5: 2-Dehydro-3-deoxy-6-phospho-D-gluconate <=> Pyruvate + D-Glyceraldehyde 3-phosphate. 2-Dehydro-3-deoxy-6-phospho-D-gluconate <=> D-Glyceraldehyde 3-phosphate + Pyruvate (R05605, EC 4.1.2.14). Catalysed by 2-dehydro-3-deoxyphosphogluconate aldolase / (4S)-4-hydroxy-2-oxoglutarate aldolase: NLZ15_12960, NLZ15_21950.

[Reaction sequence 2]
Step 1: D-Galacturonate <=> D-Tagaturonate (R01983, EC 5.3.1.12). Catalysed by glucuronate isomerase: uxaC.
Step 2: D-Tagaturonate => D-Altronate. D-Altronate + NAD+ <=> D-Tagaturonate + NADH + H+ (R02555, EC 1.1.1.58). Catalysed by tagaturonate reductase: NLZ15_11305.
Step 3: D-Altronate => 2-Dehydro-3-deoxy-D-gluconate. D-Altronate <=> 2-Dehydro-3-deoxy-D-gluconate + H2O (R01540, EC 4.2.1.7). Catalysed by altronate hydrolase: NLZ15_19265.
Step 4: 2-Dehydro-3-deoxy-D-gluconate <=> 2-Dehydro-3-deoxy-6-phospho-D-gluconate. Reaction R01541 (NLZ15_00615, NLZ15_00825), as in step 4 of reaction sequence 1.
Step 5: 2-Dehydro-3-deoxy-6-phospho-D-gluconate <=> Pyruvate + D-Glyceraldehyde 3-phosphate. Reaction R05605 (NLZ15_12960, NLZ15_21950), as in step 5 of reaction sequence 1.

[Further reactions]
- UDP-glucose <=> UDP-glucuronate. UDP-glucose + H2O + 2 NAD+ <=> UDP-glucuronate + 2 NADH + 2 H+ (R00286, EC 1.1.1.22). Catalysed by UDPglucose 6-dehydrogenase: NLZ15_09505.
- D-Glucuronate <=> L-Gulonate. L-Gulonate + NADP+ <=> D-Glucuronate + NADPH + H+ (R01481, EC 1.1.1.2). Catalysed by alcohol dehydrogenase (NADP+): NLZ15_06315.
- D-Xylulose <=> D-Xylulose 5-phosphate. ATP + D-Xylulose <=> ADP + D-Xylulose 5-phosphate (R01639, EC 2.7.1.17). Catalysed by xylulokinase: xylB (NLZ15_00500), xylB (NLZ15_06320), xylB (NLZ15_15450).
- Pectin => Pectate. Pectin + n H2O <=> n Methanol + Pectate (R02362, EC 3.1.1.11). Catalysed by pectinesterase: NLZ15_07400.
- D-Glucose 1-phosphate => UDP-glucose. UTP + D-Glucose 1-phosphate <=> Diphosphate + UDP-glucose (R00289, EC 2.7.7.9). Catalysed by UTP--glucose-1-phosphate uridylyltransferase: galF (NLZ15_07755), galU (NLZ15_09500).
- L-Xylulose <=> L-Xylulose 1-phosphate. ATP + L-Xylulose <=> ADP + L-Xylulose 1-phosphate (R01902, EC 2.7.1.5). Catalysed by rhamnulokinase: rhaB (NLZ15_00340).
- L-Xylulose 1-phosphate <=> Glycerone phosphate + Glycolaldehyde (R01785, EC 4.1.2.19). Catalysed by rhamnulose-1-phosphate aldolase: rhaD (NLZ15_00330).
- 2-Dehydro-3-deoxy-D-xylonate <=> Pyruvate. 2-Dehydro-3-deoxy-D-xylonate <=> Pyruvate + Glycolaldehyde (R01782, EC 4.1.2.28). Catalysed by 2-dehydro-3-deoxy-D-pentonate aldolase: NLZ15_04835, NLZ15_07990, NLZ15_20465.
- D-Xylose <=> D-Xylulose (R01432, EC 5.3.1.5). Catalysed by xylose isomerase: xylA (NLZ15_00495).
- D-Xylulose <=> D-Lyxose (R01898, EC 5.3.1.15). Catalysed by D-lyxose ketol-isomerase: NLZ15_20405.
- 5-Dehydro-4-deoxy-D-glucuronate <=> (4S)-4,6-Dihydroxy-2,5-dioxohexanoate (R04383, EC 5.3.1.17). Catalysed by 4-deoxy-L-threo-5-hexosulose-uronate ketol-isomerase: kduI (NLZ15_20265).
- 4-Deoxy-L-threo-hex-4-enopyranuronate <=> 5-Dehydro-4-deoxy-D-glucuronate (R13196, EC 4.2.99.25). Catalysed by unsaturated pyranuronate lyase: NLZ15_03960.
- 2-Dehydro-3-deoxy-D-gluconate <=> (4S)-4,6-Dihydroxy-2,5-dioxohexanoate. 2-Dehydro-3-deoxy-D-gluconate + NAD+ <=> (4S)-4,6-Dihydroxy-2,5-dioxohexanoate + NADH + H+ (R01542, EC 1.1.1.127). Catalysed by 2-dehydro-3-deoxy-D-gluconate 5-dehydrogenase: kduD (NLZ15_03955), kduD (NLZ15_12165).
- D-Ribulose 5-phosphate <=> D-Xylulose 5-phosphate (R01529, EC 5.1.3.1). Catalysed by ribulose-phosphate 3-epimerase: rpe (NLZ15_01620).
- D-Arabinose <=> D-Ribulose (R01577, EC 5.3.1.3). Catalysed by L-fucose/D-arabinose isomerase: NLZ15_06175.
- D-Ribulose <=> D-Ribulose 5-phosphate. ATP + D-Ribulose <=> ADP + D-Ribulose 5-phosphate (R01526, EC 2.7.1.16, 2.7.1.47). Catalysed by L-ribulokinase: araB (NLZ15_03320); D-ribulokinase: NLZ15_04645.
- D-Ribulose => D-Ribulose 1-phosphate. ATP + D-Ribulose <=> ADP + D-Ribulose 1-phosphate (R12695, EC 2.7.1.51). Catalysed by L-fuculokinase: fucK (NLZ15_06180).
- D-Ribulose 1-phosphate <=> Glycerone phosphate + Glycolaldehyde (R12696, EC 4.1.2.17). Catalysed by L-fuculose-phosphate aldolase: fucA (NLZ15_06150).
- L-Arabinose <=> L-Ribulose (R01761, EC 5.3.1.4). Catalysed by L-arabinose isomerase: NLZ15_00360, araA (NLZ15_03315).
- L-Ribulose <=> L-Ribulose 5-phosphate. ATP + L-Ribulose <=> ADP + L-Ribulose 5-phosphate (R02439, EC 2.7.1.16). Catalysed by L-ribulokinase: araB.
- L-Ribulose 5-phosphate <=> D-Xylulose 5-phosphate (R05850, EC 5.1.3.4). Catalysed by L-ribulose-5-phosphate 4-epimerase: araD (NLZ15_03310).
- D-Arabitol <=> D-Xylulose. D-Arabitol + NAD+ <=> D-Xylulose + NADH + H+ (R05604, EC 1.1.1.11). Catalysed by D-arabinitol 4-dehydrogenase: NLZ15_15455.

This pathway is Pentose and glucuronate interconversions - Atlantibacter subterraneus.
KEGG pathway asub00040
Class: Metabolism > Carbohydrate metabolism

[Modules complete in this genome]
- Glucuronate degradation, glucuronate => pyruvate + glyceraldehyde-3P (M00061)
- Galacturonate degradation, bacteria, galacturonate => pyruvate + glyceraldehyde-3P (M00631)
